One subsystem of phaeogem Pleurocladia lacustris, a genome-scale metabolic model of Pleurocladia lacustris: 5 reactions and 16 genes.

- 2-phospho-D-glycerate ⇌ phosphoenolpyruvate + H2O in the cytosol. 2-Phospho-D-glycerate hydro-lyase, encoded by (P_lacustris_contig991_16208_1) or (P_lacustris_contig229_6821_1) or (P_lacustris_contig1355_2513_1).
- phosphoenolpyruvate + hydrogencarbonate → phosphate + oxaloacetate in the cytosol. PEP carboxylase, encoded by (P_lacustris_contig13_2156_1) or (P_lacustris_contig174_4600_1).
- acetyl-CoA + H2O + oxaloacetate → citrate + CoA + H+ in the cytosol. Citrate oxaloacetate-lyase ((pro-3S)-CH2COO- -> acetyl-CoA), encoded by P_lacustris_contig372_9600_1.
- 2-phospho-D-glycerate ⇌ 3-phospho-D-glycerate in the cytosol. 2-Phospho-D-glycerate 2,3-phosphomutase, encoded by (P_lacustris_contig472_10974_1) or (P_lacustris_contig272_8088_1) or (P_lacustris_contig321_8885_1) or (P_lacustris_contig470_10953_1) or (P_lacustris_contig672_13335_1) or (P_lacustris_contig213_6268_1) or (P_lacustris_contig23_6862_1) or (P_lacustris_contig2376_7121_1) or (P_lacustris_contig827_14814_1).
- D-threo-isocitrate + NADP+ ⇌ 2-oxoglutarate + CO2 + NADPH in the cytosol. IDH (ambiguous), encoded by P_lacustris_contig1162_1248_1.

Subsystem: ethylene biosynthesis V (engineered)